Clusters of the STRING functional association network
Organism: Erythranthe guttata
Each line gives the genes, then the name.

A0A022PN20, A0A022PW43, A0A022PY20, A0A022PYR7, A0A022Q8D4, A0A022Q8Z4, A0A022Q9K9, A0A022QDL8, A0A022QFQ0, A0A022QFQ6, A0A022QPM1, A0A022QX78, A0A022QYY0, A0A022QZ97, A0A022R353, A0A022RAG7, A0A022RFR4, A0A022RI86, A0A022RTD7, A0A022RXM7, A0A022S1U1, A0A022S2T6 -> Mixed, incl. Serpin family, and Zinc-dependent metalloprotease
A0A022PN20, A0A022PW43, A0A022PY20, A0A022PYR7, A0A022Q8D4, A0A022Q8Z4, A0A022Q9K9, A0A022QDL8, A0A022QFQ6, A0A022QYY0, A0A022R353, A0A022RAG7, A0A022RFR4, A0A022RI86, A0A022RTD7, A0A022RXM7, A0A022S1U1 -> Mixed, incl. Serpin family, and Zn_pept
A0A022PN20, A0A022PW43, A0A022PY20, A0A022PYR7, A0A022Q8D4, A0A022Q8Z4, A0A022QYY0, A0A022RAG7, A0A022RI86, A0A022RTD7, A0A022RXM7 -> Mostly uncharacterized, incl. Zn_pept, and Glucose/Sorbosone dehydrogenase
A0A022PN20, A0A022PW43, A0A022PY20, A0A022Q8Z4, A0A022RTD7, A0A022RXM7 -> Mixed, incl. Zn_pept, and Calmodulin binding protein PICBP-like
GATA, A0A022R408, A0A022RCT3, A0A022RH78, A0A022RJL9, A0A022RPA5, GATB -> Mixed, incl. Asparagine-tRNA ligase, and glutamyl-tRNA(Gln) amidotransferase complex
A0A022PNC0, A0A022PTV3, A0A022PU00, A0A022PUC0, A0A022PVH2, A0A022PW44, A0A022PXD3, A0A022PYZ4, A0A022PZF4, A0A022Q0J2, A0A022Q144, A0A022Q354, A0A022Q3L0, A0A022Q3Y3, A0A022Q4E7, A0A022Q9Q0, A0A022QC26, A0A022QDE2, A0A022QFS7, A0A022QGB4, A0A022QHW2, A0A022QIK5, A0A022QL50, A0A022QN67, A0A022QNU1, A0A022QT68, A0A022QTK2, A0A022QY98, A0A022QYS2, A0A022R1V3, A0A022R2P3, A0A022R6D0, A0A022R6K7, A0A022R7Z7, A0A022R9P2, A0A022RBE0, A0A022RGP8, A0A022RII4, A0A022RK41, A0A022RKG3, A0A022RKZ7, A0A022RLD2, A0A022RPP7, A0A022RSX9, A0A022RTZ5, A0A022RUQ9, A0A022RWH6, A0A022RX59, A0A022RY01, A0A022S1J3, A0A022S2V7, A0A022S321 -> Mixed, incl. Phytocyanin, and Cell migration
A0A022PNC0, A0A022PTV3, A0A022PUC0, A0A022PVH2, A0A022PW44, A0A022PXD3, A0A022PYZ4, A0A022PZF4, A0A022Q0J2, A0A022Q144, A0A022Q354, A0A022Q3L0, A0A022Q3Y3, A0A022Q4E7, A0A022Q9Q0, A0A022QC26, A0A022QFS7, A0A022QGB4, A0A022QHW2, A0A022QL50, A0A022QN67, A0A022QNU1, A0A022QY98, A0A022QYS2, A0A022R1V3, A0A022R2P3, A0A022R6D0, A0A022R6K7, A0A022R7Z7, A0A022R9P2, A0A022RBE0, A0A022RGP8, A0A022RII4, A0A022RK41, A0A022RKG3, A0A022RKZ7, A0A022RLD2, A0A022RPP7, A0A022RSX9, A0A022RTZ5, A0A022RWH6, A0A022RX59, A0A022RY01, A0A022S1J3, A0A022S321 -> Mixed, incl. Cell migration, and Protein DA1
A0A022PNC0, A0A022PTV3, A0A022PUC0, A0A022PVH2, A0A022PW44, A0A022PXD3, A0A022PYZ4, A0A022PZF4, A0A022Q0J2, A0A022Q144, A0A022Q354, A0A022Q3L0, A0A022Q4E7, A0A022Q9Q0, A0A022QC26, A0A022QFS7, A0A022QGB4, A0A022QHW2, A0A022QN67, A0A022QY98, A0A022R1V3, A0A022R2P3, A0A022R6D0, A0A022R6K7, A0A022R7Z7, A0A022RBE0, A0A022RGP8, A0A022RII4, A0A022RK41, A0A022RKG3, A0A022RLD2, A0A022RPP7, A0A022RSX9, A0A022RTZ5, A0A022RWH6, A0A022RX59, A0A022RY01, A0A022S1J3, A0A022S321 -> Mixed, incl. Cell migration, and Protein DA1
A0A022PNC0, A0A022PTV3, A0A022PUC0, A0A022PVH2, A0A022PXD3, A0A022PYZ4, A0A022PZF4, A0A022Q144, A0A022Q3L0, A0A022Q4E7, A0A022Q9Q0, A0A022QC26, A0A022QGB4, A0A022QHW2, A0A022QN67, A0A022QY98, A0A022R1V3, A0A022R6K7, A0A022R7Z7, A0A022RGP8, A0A022RII4, A0A022RKG3, A0A022RLD2, A0A022RTZ5, A0A022RWH6, A0A022S1J3, A0A022S321 -> Mixed, incl. Protein DA1, and Cell-matrix adhesion
A0A022PTV3, A0A022PUC0, A0A022PXD3, A0A022PYZ4, A0A022PZF4, A0A022Q144, A0A022QC26, A0A022QGB4, A0A022QN67, A0A022R1V3, A0A022R6K7, A0A022R7Z7, A0A022RGP8, A0A022RKG3, A0A022RLD2, A0A022RTZ5, A0A022RWH6, A0A022S1J3 -> Mixed, incl. Protein DA1, and Cell-matrix adhesion
A0A022PTV3, A0A022PUC0, A0A022PXD3, A0A022PYZ4, A0A022Q144, A0A022QGB4, A0A022R6K7, A0A022R7Z7, A0A022RGP8, A0A022RKG3, A0A022RLD2, A0A022RTZ5 -> Mixed, incl. Cell-matrix adhesion, and Plasma membrane fusion
A0A022PXD3, A0A022PYZ4, A0A022Q144, A0A022QGB4, A0A022R6K7, A0A022RTZ5 -> Cell-matrix adhesion, and Filamin family
A0A022PNC0, A0A022Q3L0, A0A022Q4E7, A0A022Q9Q0, A0A022QY98 -> Protein-tyrosine phosphatase, catalytic, and Protein SIEVE ELEMENT OCCLUSION
A0A022PW44, A0A022Q0J2, A0A022Q354, A0A022QFS7, A0A022R2P3, A0A022R6D0, A0A022RBE0, A0A022RK41, A0A022RPP7, A0A022RSX9, A0A022RX59, A0A022RY01 -> Mixed, incl. EGF-like calcium-binding domain, and Negative chemotaxis
A0A022R2P3, A0A022R6D0, A0A022RBE0, A0A022RPP7, A0A022RSX9, A0A022RX59, A0A022RY01 -> EGF-like calcium-binding domain, and Negative chemotaxis
A0A022PU00, A0A022QDE2, A0A022QIK5, A0A022QT68, A0A022QTK2, A0A022RUQ9, A0A022S2V7 -> Mixed, incl. Zinc finger protein WIP, and Nucleoplasmin-like domain
A0A022PRV1, A0A022QBZ4, A0A022QG14, A0A022R0W6, A0A022S2G8 -> FCERI mediated MAPK activation, and Hydrophobic seed protein domain
A0A022PNX7, A0A022PS46, A0A022PTL0, A0A022PUA3, A0A022PV04, A0A022PX03, A0A022PYL8, A0A022PZA0, A0A022PZG3, A0A022Q074, A0A022Q169, A0A022Q1C9, A0A022Q1G1, A0A022Q2T6, A0A022Q4H8, A0A022Q6F1, A0A022Q6K2, A0A022QBT5, A0A022QCD6, A0A022QCZ3, A0A022QIF4, A0A022QIM5, A0A022QLW9, A0A022QNX5, A0A022QQB1, A0A022QR83, A0A022QSK5, A0A022QT61, A0A022QUC1, A0A022QUH4, A0A022R0L5, A0A022R3Y8, A0A022R5V9, A0A022R7U4, A0A022R945, A0A022RCC4, A0A022RDJ6, A0A022REJ1, A0A022RFC2, A0A022RFH5, A0A022RI12, A0A022RNT1, A0A022RS81, A0A022RT56, A0A022RTS4, A0A022RWD8, A0A022RZ86, A0A022S130, A0A022S1T7, A0A022S211, A0A022S2J5, A0A022S3E6, A0A022S3V8 -> Circadian rhythm - plant, and DELLA, N-terminal domain superfamily
A0A022PS46, A0A022PTL0, A0A022PX03, A0A022PYL8, A0A022PZA0, A0A022PZG3, A0A022Q074, A0A022Q169, A0A022Q1C9, A0A022Q1G1, A0A022Q2T6, A0A022Q4H8, A0A022Q6F1, A0A022QBT5, A0A022QIF4, A0A022QIM5, A0A022QLW9, A0A022QNX5, A0A022QQB1, A0A022QSK5, A0A022QUH4, A0A022R7U4, A0A022R945, A0A022RCC4, A0A022REJ1, A0A022RFC2, A0A022RFH5, A0A022RI12, A0A022RNT1, A0A022RT56, A0A022RTS4, A0A022RWD8, A0A022RZ86, A0A022S130, A0A022S1T7 -> Circadian rhythm - plant, and Photoreactive repair
A0A022PS46, A0A022PYL8, A0A022PZA0, A0A022Q169, A0A022Q1C9, A0A022Q1G1, A0A022Q4H8, A0A022QBT5, A0A022QIF4, A0A022QIM5, A0A022QLW9, A0A022QNX5, A0A022QUH4, A0A022R945, A0A022RFC2, A0A022RI12, A0A022RTS4 -> Detection of light stimulus, and Protein EARLY FLOWERING 3-like
A0A022PZA0, A0A022Q169, A0A022Q1G1, A0A022QIF4, A0A022QIM5, A0A022QLW9, A0A022QUH4, A0A022R945, A0A022RFC2, A0A022RI12, A0A022RTS4 -> Mixed, incl. WD-repeat protein SPA1/2/3/4, and E3 ubiquitin-protein ligase COP1
A0A022PZA0, A0A022QIM5, A0A022QLW9, A0A022QUH4, A0A022RFC2, A0A022RTS4 -> Mixed, incl. WD-repeat protein SPA1/2/3/4, and E3 ubiquitin-protein ligase COP1
A0A022PTL0, A0A022PX03, A0A022PZG3, A0A022QQB1, A0A022QSK5, A0A022R7U4, A0A022RCC4, A0A022REJ1, A0A022RFH5, A0A022RNT1, A0A022RZ86 -> Mixed, incl. Kelch repeat type 2, and GIGANTEA
A0A022PX03, A0A022PZG3, A0A022QQB1, A0A022RCC4, A0A022RFH5, A0A022RZ86 -> Mixed, incl. Kelch motif, and GIGANTEA
A0A022PTL0, A0A022QSK5, A0A022R7U4, A0A022REJ1, A0A022RNT1 -> Mixed, incl. GIGANTEA, and GATA transcription factor TIFY-like
A0A022PNX7, A0A022PUA3, A0A022PV04, A0A022QCD6, A0A022QCZ3, A0A022QR83, A0A022QT61, A0A022QUC1, A0A022R0L5, A0A022R3Y8, A0A022R5V9, A0A022RDJ6, A0A022RS81, A0A022S211, A0A022S2J5, A0A022S3E6, A0A022S3V8 -> Mixed, incl. DELLA, N-terminal domain superfamily, and PAS fold
A0A022PNX7, A0A022PUA3, A0A022PV04, A0A022QT61, A0A022R3Y8, A0A022R5V9, A0A022S2J5 -> PAS fold, and Transcription factor PIF3-like
A0A022QCZ3, A0A022QUC1, A0A022R0L5, A0A022RDJ6, A0A022S3E6, A0A022S3V8 -> Gibberellin binding, and DELLA, N-terminal domain superfamily
A0A022PS26, A0A022PT08, A0A022PT96, A0A022PU30, A0A022PXQ7, A0A022PZX9, A0A022Q138, A0A022Q1G6, A0A022Q1U4, A0A022Q4W2, A0A022Q7L2, A0A022Q860, A0A022QER2, A0A022QFZ9, A0A022QKH1, A0A022QR39, A0A022QT55, A0A022QWN9, A0A022QWV2, A0A022QZT0, A0A022R187, A0A022R4K9, A0A022RA20, A0A022RM77, A0A022RQ53, A0A022RZB3, A0A022RZS9, A0A022RZY3, A0A022S102, A0A022S2H1 -> Mixed, incl. DNA photolyase, and Endocytosis
A0A022PS26, A0A022PT08, A0A022PT96, A0A022PU30, A0A022PXQ7, A0A022PZX9, A0A022Q1G6, A0A022Q1U4, A0A022Q4W2, A0A022Q7L2, A0A022Q860, A0A022QER2, A0A022QKH1, A0A022QT55, A0A022QWN9, A0A022QWV2, A0A022QZT0, A0A022R4K9, A0A022RA20, A0A022RQ53, A0A022RZB3, A0A022RZY3, A0A022S102, A0A022S2H1 -> Mixed, incl. DNA photolyase, and Endocytosis
A0A022PS26, A0A022PT96, A0A022PXQ7, A0A022Q1G6, A0A022Q4W2, A0A022Q7L2, A0A022Q860, A0A022QER2, A0A022QT55, A0A022QWN9, A0A022QWV2, A0A022QZT0, A0A022R4K9, A0A022RA20, A0A022RQ53, A0A022RZB3, A0A022RZY3, A0A022S2H1 -> Mixed, incl. DNA photolyase, and Endocytosis
A0A022PT96, A0A022Q1G6, A0A022Q4W2, A0A022Q7L2, A0A022Q860, A0A022QER2, A0A022QT55, A0A022QWN9, A0A022QWV2, A0A022QZT0, A0A022RQ53, A0A022RZB3, A0A022RZY3 -> Mixed, incl. DNA photolyase, and Blue light signaling pathway
A0A022PT96, A0A022Q1G6, A0A022Q4W2, A0A022Q7L2, A0A022QER2, A0A022QT55, A0A022QWN9 -> Mixed, incl. DNA photolyase, and Blue light signaling pathway
A0A022PT08, A0A022PU30, A0A022PZX9, A0A022Q1U4, A0A022QKH1, A0A022S102 -> Mixed, incl. Pleckstrin-like, plant, and Legionellosis
A0A022PP67, A0A022PWF1, A0A022Q267, A0A022Q977, A0A022QRA1, A0A022QSD1, A0A022QWU5, A0A022R406, A0A022RCZ1, A0A022REU8, A0A022RXK1, A0A022RXL0, A0A022S432 -> Mixed, incl. CLASP N terminal, and Methyltransferase (Class A)
A0A022PWF1, A0A022Q267, A0A022QSD1, A0A022QWU5, A0A022R406, A0A022RXK1 -> Mixed, incl. CLASP N terminal, and E3 ubiquitin-protein ligase PUB22/23/24-like
A0A022PRS5, A0A022PSX8, A0A022PWQ0, A0A022PXR2, A0A022PY90, A0A022PYF5, A0A022PZ87, A0A022Q0N4, A0A022Q3U5, A0A022Q5Q5, A0A022Q966, A0A022QBX1, A0A022QC60, A0A022QD53, A0A022QIZ4, A0A022QKM3, A0A022QN61, A0A022QSA6, A0A022QSD2, A0A022QTC1, A0A022QUF5, A0A022QW78, A0A022QXI6, A0A022R3C1, A0A022R3W1, A0A022R499, A0A022R4E3, A0A022R4L1, A0A022R4W9, A0A022RBP3, A0A022RCY1, A0A022RF47, A0A022RHI6, A0A022RHS8, A0A022RIZ3, A0A022RLG2, A0A022RQW9, A0A022RRS9, A0A022RUE7, A0A022RXC0, A0A022RXZ4, A0A022RZM4, A0A022S394, A0A022S4A5, A0A022S5C6 -> Mixed, incl. Legionellosis, and Peptide chain release factor class I superfamily
A0A022PP67, A0A022Q977, A0A022QRA1, A0A022RCZ1, A0A022REU8 -> Methyltransferase (Class A), and E3 ubiquitin-protein ligase PUB22/23/24-like
A0A022Q0Q7, A0A022Q6Y5, A0A022Q7Q7, A0A022QDZ1, A0A022QIP2, A0A022QL37, A0A022QLH2, A0A022QUG9, A0A022QYI9, A0A022RCR2, A0A022RGM6, A0A022RJ68, A0A022S2B3 -> Mixed, incl. Dynein light intermediate chain binding, and Myristoyltransferase activity
A0A022Q0Q7, A0A022QLH2, A0A022QYI9, A0A022RGM6, A0A022S2B3 -> Myristoyltransferase activity, and UDP-xylosyltransferase activity
